Fatty acid degradation - Panthera uncia (snow leopard)
KEGG pathway puc00071
Organism: Panthera uncia (snow leopard) (Eukaryotes > Animals > Mammals > Carnivora)
The steps and any description are KEGG's general ones. This genome's genes are matched to them by orthology.
Class: Metabolism > Lipid metabolism

beta-Oxidation (module M00087, complete in this genome):
1. Palmitoyl-CoA => trans-Hexadec-2-enoyl-CoA. Palmitoyl-CoA + FAD <=> trans-Hexadec-2-enoyl-CoA + FADH2 (R01279, EC 1.3.3.6, 1.3.8.7, 1.3.8.8, 1.3.8.9). Catalysed by acyl-CoA oxidase: ACOX3 (125922586), ACOX1 (125926346); acyl-CoA dehydrogenase: ACADM (125912494); long-chain-acyl-CoA dehydrogenase: ACADL (125911236); very long chain acyl-CoA dehydrogenase: ACADVL (125927068).
2. trans-Hexadec-2-enoyl-CoA <=> (S)-3-Hydroxyhexadecanoyl-CoA. (S)-3-Hydroxyhexadecanoyl-CoA <=> trans-Hexadec-2-enoyl-CoA + H2O (R04738, EC 4.2.1.17). Catalysed by enoyl-CoA hydratase: ECHS1 (125933076); enoyl-CoA hydratase / 3-hydroxyacyl-CoA dehydrogenase / 3,2-trans-enoyl-CoA isomerase: EHHADH (125921106); enoyl-CoA hydratase / long-chain 3-hydroxyacyl-CoA dehydrogenase: HADHA (125937320).
3. (S)-3-Hydroxyhexadecanoyl-CoA <=> 3-Oxopalmitoyl-CoA. (S)-3-Hydroxyhexadecanoyl-CoA + NAD+ <=> 3-Oxopalmitoyl-CoA + NADH + H+ (R04737, EC 1.1.1.211, 1.1.1.35). Catalysed by 3-hydroxyacyl-CoA dehydrogenase: HADH (125923003); enoyl-CoA hydratase / 3-hydroxyacyl-CoA dehydrogenase / 3,2-trans-enoyl-CoA isomerase: EHHADH; enoyl-CoA hydratase / long-chain 3-hydroxyacyl-CoA dehydrogenase: HADHA.
4. 3-Oxopalmitoyl-CoA <=> Tetradecanoyl-CoA + Acetyl-CoA. Tetradecanoyl-CoA + Acetyl-CoA <=> CoA + 3-Oxopalmitoyl-CoA (R03991, EC 2.3.1.16). Catalysed by acetyl-CoA acyltransferase 2: ACAA2 (125914608); acetyl-CoA acyltransferase: 125937109, HADHB (125937323); acetyl-CoA acyltransferase 1: ACAA1 (125921432).
5. Tetradecanoyl-CoA => trans-Tetradec-2-enoyl-CoA. Tetradecanoyl-CoA + FAD <=> trans-Tetradec-2-enoyl-CoA + FADH2 (R03990, EC 1.3.3.6, 1.3.8.7, 1.3.8.8, 1.3.8.9). Catalysed by acyl-CoA oxidase: ACOX3, ACOX1; acyl-CoA dehydrogenase: ACADM; long-chain-acyl-CoA dehydrogenase: ACADL; very long chain acyl-CoA dehydrogenase: ACADVL.
6. trans-Tetradec-2-enoyl-CoA <=> (S)-3-Hydroxytetradecanoyl-CoA. (S)-3-Hydroxytetradecanoyl-CoA <=> trans-Tetradec-2-enoyl-CoA + H2O (R04740, EC 4.2.1.17). Catalysed by enoyl-CoA hydratase: ECHS1; enoyl-CoA hydratase / 3-hydroxyacyl-CoA dehydrogenase / 3,2-trans-enoyl-CoA isomerase: EHHADH; enoyl-CoA hydratase / long-chain 3-hydroxyacyl-CoA dehydrogenase: HADHA.
7. (S)-3-Hydroxytetradecanoyl-CoA <=> 3-Oxotetradecanoyl-CoA. (S)-3-Hydroxytetradecanoyl-CoA + NAD+ <=> 3-Oxotetradecanoyl-CoA + NADH (R04739, EC 1.1.1.211, 1.1.1.35). Catalysed by 3-hydroxyacyl-CoA dehydrogenase: HADH; enoyl-CoA hydratase / 3-hydroxyacyl-CoA dehydrogenase / 3,2-trans-enoyl-CoA isomerase: EHHADH; enoyl-CoA hydratase / long-chain 3-hydroxyacyl-CoA dehydrogenase: HADHA.
8. 3-Oxotetradecanoyl-CoA <=> Lauroyl-CoA + Acetyl-CoA. Lauroyl-CoA + Acetyl-CoA <=> CoA + 3-Oxotetradecanoyl-CoA (R03858, EC 2.3.1.16). Catalysed by acetyl-CoA acyltransferase 2: ACAA2; acetyl-CoA acyltransferase: 125937109, HADHB; acetyl-CoA acyltransferase 1: ACAA1.
9. Lauroyl-CoA => 2-trans-Dodecenoyl-CoA. Lauroyl-CoA + FAD <=> 2-trans-Dodecenoyl-CoA + FADH2 (R03857, EC 1.3.3.6, 1.3.8.7, 1.3.8.8). Catalysed by acyl-CoA oxidase: ACOX3, ACOX1; acyl-CoA dehydrogenase: ACADM; long-chain-acyl-CoA dehydrogenase: ACADL.
10. 2-trans-Dodecenoyl-CoA <=> (S)-3-Hydroxydodecanoyl-CoA. (S)-3-Hydroxydodecanoyl-CoA <=> 2-trans-Dodecenoyl-CoA + H2O (R04170, EC 4.2.1.17). Catalysed by enoyl-CoA hydratase: ECHS1; enoyl-CoA hydratase / 3-hydroxyacyl-CoA dehydrogenase / 3,2-trans-enoyl-CoA isomerase: EHHADH; enoyl-CoA hydratase / long-chain 3-hydroxyacyl-CoA dehydrogenase: HADHA.
11. (S)-3-Hydroxydodecanoyl-CoA <=> 3-Oxododecanoyl-CoA. (S)-3-Hydroxydodecanoyl-CoA + NAD+ <=> 3-Oxododecanoyl-CoA + NADH + H+ (R04741, EC 1.1.1.211, 1.1.1.35). Catalysed by 3-hydroxyacyl-CoA dehydrogenase: HADH; enoyl-CoA hydratase / 3-hydroxyacyl-CoA dehydrogenase / 3,2-trans-enoyl-CoA isomerase: EHHADH; enoyl-CoA hydratase / long-chain 3-hydroxyacyl-CoA dehydrogenase: HADHA.
12. 3-Oxododecanoyl-CoA <=> Decanoyl-CoA + Acetyl-CoA. Decanoyl-CoA + Acetyl-CoA <=> CoA + 3-Oxododecanoyl-CoA (R04742, EC 2.3.1.16). Catalysed by acetyl-CoA acyltransferase 2: ACAA2; acetyl-CoA acyltransferase: 125937109, HADHB; acetyl-CoA acyltransferase 1: ACAA1.
13. Decanoyl-CoA => trans-Dec-2-enoyl-CoA. Decanoyl-CoA + FAD <=> trans-Dec-2-enoyl-CoA + FADH2 (R04754, EC 1.3.3.6, 1.3.8.7, 1.3.8.8). Catalysed by acyl-CoA oxidase: ACOX3, ACOX1; acyl-CoA dehydrogenase: ACADM; long-chain-acyl-CoA dehydrogenase: ACADL.
14. trans-Dec-2-enoyl-CoA <=> (S)-Hydroxydecanoyl-CoA. (S)-Hydroxydecanoyl-CoA <=> trans-Dec-2-enoyl-CoA + H2O (R04744, EC 4.2.1.17). Catalysed by enoyl-CoA hydratase: ECHS1; enoyl-CoA hydratase / 3-hydroxyacyl-CoA dehydrogenase / 3,2-trans-enoyl-CoA isomerase: EHHADH; enoyl-CoA hydratase / long-chain 3-hydroxyacyl-CoA dehydrogenase: HADHA.
15. (S)-Hydroxydecanoyl-CoA <=> 3-Oxodecanoyl-CoA. (S)-Hydroxydecanoyl-CoA + NAD+ <=> 3-Oxodecanoyl-CoA + NADH + H+ (R04743, EC 1.1.1.211, 1.1.1.35). Catalysed by 3-hydroxyacyl-CoA dehydrogenase: HADH; enoyl-CoA hydratase / 3-hydroxyacyl-CoA dehydrogenase / 3,2-trans-enoyl-CoA isomerase: EHHADH; enoyl-CoA hydratase / long-chain 3-hydroxyacyl-CoA dehydrogenase: HADHA.
16. 3-Oxodecanoyl-CoA <=> Octanoyl-CoA + Acetyl-CoA. Octanoyl-CoA + Acetyl-CoA <=> CoA + 3-Oxodecanoyl-CoA (R03778, EC 2.3.1.16). Catalysed by acetyl-CoA acyltransferase 2: ACAA2; acetyl-CoA acyltransferase: 125937109, HADHB; acetyl-CoA acyltransferase 1: ACAA1.
17. Octanoyl-CoA => trans-Oct-2-enoyl-CoA. Octanoyl-CoA + FAD <=> trans-Oct-2-enoyl-CoA + FADH2 (R03777, EC 1.3.3.6, 1.3.8.7, 1.3.8.8). Catalysed by acyl-CoA oxidase: ACOX3, ACOX1; acyl-CoA dehydrogenase: ACADM; long-chain-acyl-CoA dehydrogenase: ACADL.
18. trans-Oct-2-enoyl-CoA <=> (S)-3-Hydroxyoctanoyl-CoA. (S)-3-Hydroxyoctanoyl-CoA <=> trans-Oct-2-enoyl-CoA + H2O (R04746, EC 4.2.1.17). Catalysed by enoyl-CoA hydratase: ECHS1; enoyl-CoA hydratase / 3-hydroxyacyl-CoA dehydrogenase / 3,2-trans-enoyl-CoA isomerase: EHHADH; enoyl-CoA hydratase / long-chain 3-hydroxyacyl-CoA dehydrogenase: HADHA.
19. (S)-3-Hydroxyoctanoyl-CoA <=> 3-Oxooctanoyl-CoA. (S)-3-Hydroxyoctanoyl-CoA + NAD+ <=> 3-Oxooctanoyl-CoA + NADH + H+ (R04745, EC 1.1.1.211, 1.1.1.35). Catalysed by 3-hydroxyacyl-CoA dehydrogenase: HADH; enoyl-CoA hydratase / 3-hydroxyacyl-CoA dehydrogenase / 3,2-trans-enoyl-CoA isomerase: EHHADH; enoyl-CoA hydratase / long-chain 3-hydroxyacyl-CoA dehydrogenase: HADHA.
20. 3-Oxooctanoyl-CoA <=> Hexanoyl-CoA + Acetyl-CoA. Hexanoyl-CoA + Acetyl-CoA <=> CoA + 3-Oxooctanoyl-CoA (R04747, EC 2.3.1.16). Catalysed by acetyl-CoA acyltransferase 2: ACAA2; acetyl-CoA acyltransferase: 125937109, HADHB; acetyl-CoA acyltransferase 1: ACAA1.
21. Hexanoyl-CoA => trans-Hex-2-enoyl-CoA. Hexanoyl-CoA + FAD <=> trans-Hex-2-enoyl-CoA + FADH2 (R04751, EC 1.3.3.6, 1.3.8.1, 1.3.8.5, 1.3.8.7, 1.3.8.8). Catalysed by acyl-CoA oxidase: ACOX3, ACOX1; butyryl-CoA dehydrogenase: ACADS (125914079); acyl-CoA dehydrogenase: ACADM; long-chain-acyl-CoA dehydrogenase: ACADL; short-chain 2-methylacyl-CoA dehydrogenase: ACADSB (125933474).
22. trans-Hex-2-enoyl-CoA <=> (S)-Hydroxyhexanoyl-CoA. (S)-Hydroxyhexanoyl-CoA <=> trans-Hex-2-enoyl-CoA + H2O (R04749, EC 4.2.1.17). Catalysed by enoyl-CoA hydratase: ECHS1; enoyl-CoA hydratase / 3-hydroxyacyl-CoA dehydrogenase / 3,2-trans-enoyl-CoA isomerase: EHHADH; enoyl-CoA hydratase / long-chain 3-hydroxyacyl-CoA dehydrogenase: HADHA.
23. (S)-Hydroxyhexanoyl-CoA <=> 3-Oxohexanoyl-CoA. (S)-Hydroxyhexanoyl-CoA + NAD+ <=> 3-Oxohexanoyl-CoA + NADH + H+ (R04748, EC 1.1.1.211, 1.1.1.35). Catalysed by 3-hydroxyacyl-CoA dehydrogenase: HADH; enoyl-CoA hydratase / 3-hydroxyacyl-CoA dehydrogenase / 3,2-trans-enoyl-CoA isomerase: EHHADH; enoyl-CoA hydratase / long-chain 3-hydroxyacyl-CoA dehydrogenase: HADHA.
24. 3-Oxohexanoyl-CoA <=> Butanoyl-CoA + Acetyl-CoA. Acetyl-CoA + Butanoyl-CoA <=> CoA + 3-Oxohexanoyl-CoA (R01177, EC 2.3.1.16, 2.3.1.9). Catalysed by acetyl-CoA C-acetyltransferase: ACAT2 (125939023), ACAT1 (125910288); acetyl-CoA acyltransferase 2: ACAA2; acetyl-CoA acyltransferase: 125937109, HADHB; acetyl-CoA acyltransferase 1: ACAA1.
25. Butanoyl-CoA => Crotonoyl-CoA. Butanoyl-CoA + FAD <=> FADH2 + Crotonoyl-CoA (R01175, EC 1.3.3.6, 1.3.8.1, 1.3.8.7). Catalysed by acyl-CoA oxidase: ACOX3, ACOX1; butyryl-CoA dehydrogenase: ACADS; acyl-CoA dehydrogenase: ACADM; short-chain 2-methylacyl-CoA dehydrogenase: ACADSB.
26. Crotonoyl-CoA <=> (S)-3-Hydroxybutanoyl-CoA. (S)-3-Hydroxybutanoyl-CoA <=> Crotonoyl-CoA + H2O (R03026, EC 4.2.1.17). Catalysed by enoyl-CoA hydratase: ECHS1; enoyl-CoA hydratase / 3-hydroxyacyl-CoA dehydrogenase / 3,2-trans-enoyl-CoA isomerase: EHHADH; enoyl-CoA hydratase / long-chain 3-hydroxyacyl-CoA dehydrogenase: HADHA.
27. (S)-3-Hydroxybutanoyl-CoA <=> Acetoacetyl-CoA. (S)-3-Hydroxybutanoyl-CoA + NAD+ <=> Acetoacetyl-CoA + NADH + H+ (R01975, EC 1.1.1.35). Catalysed by 3-hydroxyacyl-CoA dehydrogenase: HADH; enoyl-CoA hydratase / 3-hydroxyacyl-CoA dehydrogenase / 3,2-trans-enoyl-CoA isomerase: EHHADH.
28. Acetoacetyl-CoA <=> Acetyl-CoA. 2 Acetyl-CoA <=> CoA + Acetoacetyl-CoA (R00238, EC 2.3.1.16, 2.3.1.9). Catalysed by acetyl-CoA C-acetyltransferase: ACAT2, ACAT1; acetyl-CoA acyltransferase 2: ACAA2; acetyl-CoA acyltransferase: 125937109, HADHB; acetyl-CoA acyltransferase 1: ACAA1.

Further reactions:
* Hexadecanoic acid <=> Palmitoyl-CoA. ATP + Hexadecanoic acid + CoA <=> AMP + Palmitoyl-CoA + Diphosphate (R01280, EC 6.2.1.3). Catalysed by long-chain-fatty-acid---CoA ligase: ACSL1 (125923892), ACSL4 (125931898), ACSL5 (125932977), ACSL6 (125935464); long-chain-fatty-acid---CoA ligase: ACSBG1 (125910852), 125928911, 125928912.
* L-Palmitoylcarnitine => Palmitoyl-CoA. Palmitoyl-CoA + L-Carnitine <=> CoA + L-Palmitoylcarnitine (R01923, EC 2.3.1.21). Catalysed by carnitine O-palmitoyltransferase 1, liver isoform: CPT1A (125930056); carnitine O-palmitoyltransferase 2: CPT2 (125912600); carnitine O-palmitoyltransferase 1, muscle isoform: CPT1B (125919752); carnitine O-palmitoyltransferase 1, brain isoform: CPT1C (125915337).
* Glutaryl-CoA => Crotonoyl-CoA. Glutaryl-CoA + FAD <=> FADH2 + Crotonoyl-CoA + CO2 (R02487, EC 1.3.8.6). Catalysed by glutaryl-CoA dehydrogenase: GCDH (125929048).
* cis,cis-3,6-Dodecadienoyl-CoA <=> trans,cis-Lauro-2,6-dienoyl-CoA (R04756, EC 5.3.3.8). Catalysed by enoyl-CoA hydratase / 3-hydroxyacyl-CoA dehydrogenase / 3,2-trans-enoyl-CoA isomerase: EHHADH; Delta3-Delta2-enoyl-CoA isomerase: 125918173, 125918178, ECI1 (125927187); Delta3-Delta2-enoyl-CoA isomerase: ECI2 (125939454).
* Primary alcohol <=> Aldehyde. Primary alcohol + NAD+ <=> Aldehyde + NADH + H+ (R00623, EC 1.1.1.1). Catalysed by S-(hydroxymethyl)glutathione dehydrogenase / alcohol dehydrogenase: 125922958; alcohol dehydrogenase 1/7: 125922957; alcohol dehydrogenase 4: ADH4 (125922394).
* Aldehyde <=> Fatty acid. Aldehyde + NAD+ + H2O <=> Fatty acid + NADH + H+ (R00631, EC 1.2.1.3). Catalysed by aldehyde dehydrogenase (NAD+): ALDH2 (125914560), ALDH16A1 (125915188), ALDH3A2 (125927567), ALDH1B1 (125919973); aldehyde dehydrogenase family 9 member A1: ALDH9A1 (125925933); aldehyde dehydrogenase family 7 member A1: ALDH7A1 (125934846).
* Fatty acid => omega-Hydroxy fatty acid. Fatty acid + Oxygen + [Reduced NADPH---hemoprotein reductase] <=> omega-Hydroxy fatty acid + [Oxidized NADPH---hemoprotein reductase] + H2O (R01348, EC 1.14.14.80). Catalysed by long-chain fatty acid omega-monooxygenase: 125923000; long-chain fatty acid omega-monooxygenase: 125912647.

Compounds on the reference map, across all species:
CoA; Acetyl-CoA; Aldehyde; Butanoyl-CoA; Palmitoyl-CoA; Fatty acid; Primary alcohol; Acyl-carrier protein; Hexadecanoic acid; Acetoacetyl-CoA; Reduced rubredoxin; Oxidized rubredoxin; Glutarate; Hexadecanal; Glutaryl-CoA; Long-chain fatty acid; 1-Hexadecanol; Crotonoyl-CoA; (S)-3-Hydroxybutanoyl-CoA; Alkane; Lauroyl-CoA; Octanoyl-CoA; Tetradecanoyl-CoA; L-Palmitoylcarnitine; 2-trans-Dodecenoyl-CoA; omega-Hydroxy fatty acid; (R)-3-Hydroxybutanoyl-CoA; alpha-Hydroxy fatty acid; (S)-3-Hydroxyhexadecanoyl-CoA; 3-Oxopalmitoyl-CoA; (S)-3-Hydroxytetradecanoyl-CoA; 3-Oxotetradecanoyl-CoA; (S)-3-Hydroxydodecanoyl-CoA; 3-Oxododecanoyl-CoA; (S)-Hydroxydecanoyl-CoA; 3-Oxodecanoyl-CoA; (S)-3-Hydroxyoctanoyl-CoA; 3-Oxooctanoyl-CoA; (S)-Hydroxyhexanoyl-CoA; 3-Oxohexanoyl-CoA; Hexanoyl-CoA; trans-Hex-2-enoyl-CoA; trans-Hexadec-2-enoyl-CoA; trans-Tetradec-2-enoyl-CoA; Decanoyl-CoA; trans-Dec-2-enoyl-CoA; trans-Oct-2-enoyl-CoA; trans,cis-Lauro-2,6-dienoyl-CoA; cis,cis-3,6-Dodecadienoyl-CoA; Long-chain acyl-[acyl-carrier protein]

Modules complete in this genome:
* beta-Oxidation, acyl-CoA synthesis (M00086)
* beta-Oxidation (M00087)

Related pathways:
* Citrate cycle (TCA cycle); Fatty acid biosynthesis; Fatty acid elongation; Glycerolipid metabolism; Glyoxylate and dicarboxylate metabolism; Butanoate metabolism
